# Solute transport > carrier-mediated transport > MFS superfamily > solute transporter (UNE2)

Organism: Marchantia polymorpha
Source: MapMan bin assignment (MapMan store resource 538)

Genes assigned to this bin (5):
mapoly0039s0035, mapoly0049s0066, mapoly0064s0117, mapoly0049s0070, mapoly0077s0007

Identifier: 24.2.2.17
Parent bin: Solute transport > carrier-mediated transport > MFS superfamily
